Heme biosynthesis in Kineosporiaceae bacterium SCSIO 59966

Genome GCA_020881835.1 (Actinomycetota); 10 of 14 orthologous groups present.

- GlnS, Glutamyl-tRNA synthetase (COG0008; EC 6.1.1.17): HJG43_04170 (UER53883.1, 506 aa)
  tRNA(Glu) + L-glutamate + ATP = L-glutamyl-tRNA(Glu) + AMP + diphosphate
- HemA, Glutamyl-tRNA reductase (COG0373; EC 1.2.1.70): HJG43_01790 (UER53494.1, 449 aa)
  (S)-4-amino-5-oxopentanoate + tRNA(Glu) + NADP(+) = L-glutamyl-tRNA(Glu) + NADPH + H(+)
- HemL, Glutamate-1-semialdehyde aminotransferase (COG0001; EC 5.4.3.8): HJG43_01820 (UER55618.1, 470 aa), HJG43_04575 (UER53949.1, 448 aa)
  (S)-4-amino-5-oxopentanoate = 5-aminolevulinate
- HemB, Delta-aminolevulinic acid dehydratase (porphobilinogen synthase) (COG0113; EC 4.2.1.24): HJG43_01805 (UER53497.1, 326 aa)
  2 5-aminolevulinate = porphobilinogen + 2 H2O + H(+)
- HemC, Porphobilinogen deaminase (COG0181; EC 2.5.1.61): HJG43_01795 (UER53495.1, 337 aa)
  4 porphobilinogen + H2O = hydroxymethylbilane + 4 NH4(+)
- HemD, Uroporphyrinogen-III synthase (COG1587; EC 4.2.1.75): HJG43_01800 (UER53496.1, 537 aa)
  hydroxymethylbilane = uroporphyrinogen III + H2O
- HemE, Uroporphyrinogen-III decarboxylase (COG0407; EC 4.1.1.37): HJG43_05590 (UER54104.1, 360 aa)
  uroporphyrinogen III + 4 H(+) = coproporphyrinogen III + 4 CO2
- HemN, Coproporphyrinogen III oxidase, SAM-dependent (COG0635; EC 1.3.98.3): HJG43_09455 (UER54729.1, 414 aa)
  coproporphyrinogen III + 2 S-adenosyl-L-methionine = protoporphyrinogen IX + 2 5'-deoxyadenosine + 2 L-methionine + 2 CO2
- HemY, Protoporphyrinogen IX oxidase (COG1232; EC 1.3.3.4): HJG43_05595 (UER54105.1, 477 aa)
  protoporphyrinogen IX + 3 O2 = protoporphyrin IX + 3 H2O2
- HemH, Protoheme ferro-lyase (ferrochelatase) (COG0276; EC 4.99.1.1): HJG43_05405 (UER54076.1, 379 aa)
Not found in this genome: HemF (COG0408), FldA (COG0716), HemJ (COG1981), CysG2 (COG1648)
